# Lipid metabolism > glycerolipid metabolism > triacylglycerol biosynthesis > acyl-CoA:diacylglycerol acyltransferase activities > acyl-CoA:diacylglycerol acyltransferase (DGAT1)

Organism: Solanum lycopersicum
Source: MapMan bin assignment (MapMan store resource 539)

Genes assigned to this bin (2):
- LOC101245821 (diacylglycerol O-acyltransferase 1)
- LOC101264840 (diacylglycerol O-acyltransferase 1A)

Identifier: 5.2.3.1.1
Parent bin: Lipid metabolism > glycerolipid metabolism > triacylglycerol biosynthesis > acyl-CoA:diacylglycerol acyltransferase activities
